Pyrimidine metabolism in Drosophila ananassae
Subsystem of Path2Models BMID000000140618, a genome-scale metabolic model of Drosophila ananassae. It holds 73 reactions and 83 genes.
The model assigns no subsystems; reactions are grouped by the KEGG pathway of their KEGG reaction, so a group may be only a fragment of its pathway. Arrows are two-way because the pipeline did not curate directions.

reaction | equation | compartment | EC | gene rule | PMID
MNXR55810_i: Orotidine-5'-phosphate:diphosphate phospho-alpha-D-ribosyl-transferase | orotate + 5-phosphoribosyl diphosphate ⇌ diphosphate(3-) + orotidine 5'-phosphate(3-) | intracellular | 2.4.2.10 | r-l [Dana_GF18521] | -
MNXR3967_i: orotidine-5'-phosphate carboxy-lyase (UMP-forming) | H(+) + orotidine 5'-phosphate(3-) ⇌ CO(2) + UMP(2-) | intracellular | 4.1.1.23 | r-l [Dana_GF18521] | -
MNXR5290_i: N-Carbamoyl-beta-alanine amidohydrolase | 2 H(+) + H2O + N-carbamoyl-beta-alaninate ⇌ CO(2) + beta-alanine zwitterion + NH4(+) | intracellular | 3.5.1.6 | LOC6500073 [Dana_GF17288] | -
MNXR59693_i: 3-Ureidoisobutyrate amidohydrolase | 2 H(+) + 3-ureido-isobutyrate + H2O ⇌ CO(2) + NH4(+) + 3-aminoisobutyric acid | intracellular | 3.5.1.6 | LOC6500073 [Dana_GF17288] | -
MNXR1317_i: UTP:ammonia ligase (ADP-forming) | 2 H(+) + CTP(3-) + ADP + phosphate ⇌ UTP (3-) + NH4(+) + ATP | intracellular | 6.3.4.2 | LOC6506324 [Dana_GF23684] | -
MNXR1374_i: Cytidine aminohydrolase | H(+) + H2O + cytidine ⇌ NH4(+) + uridine | intracellular | 3.5.4.5 | LOC6498086 [Dana_GF15273] or LOC6498087 [Dana_GF15274] or LOC6498088 [Dana_GF15275] | -
MNXR1461_i: dCMP aminohydrolase | H(+) + H2O + dCMP(2-) ⇌ NH4(+) + dUMP | intracellular | 3.5.4.12, 3.5.4.14 | LOC6507941 [Dana_GF25318] | -
MNXR1816_i: dUTP nucleotidohydrolase | H2O + dUTP(3-) ⇌ H(+) + diphosphate(3-) + dUMP | intracellular | 3.6.1.19, 3.6.1.23 | dUTPase [Dana_GF15633] or LOC6496992 [Dana_GF14164] | -
MNXR56041_i: ATP:dUMP phosphotransferase | dUDP + ADP ⇌ dUMP + ATP | intracellular | 2.7.4.14, 2.7.4.22, 2.7.4.25, 2.7.4.4, 2.7.4.9, 2.7.4.- | LOC6496048 [Dana_GF13205] | -
MNXR5095_i: 5,10-Methylenetetrahydrofolate:dUMP C-methyltransferase | (6R)-5,10-methylenetetrahydrofolate + dUMP ⇌ dTMP + dihydrofolate(2-) | intracellular | 2.1.1.45 | LOC6497722 [Dana_GF14907] | -
MNXR55303_i: ATP:dTMP phosphotransferase | dTDP + ADP ⇌ dTMP + ATP | intracellular | 2.7.4.12, 2.7.4.9 | LOC6496048 [Dana_GF13205] | -
MNXR3878_i: Thymidylate 5'-phosphohydrolase | H2O + dTMP ⇌ thymidine + phosphate | intracellular | 3.1.3.35, 3.1.3.5 | cN-IIIB [Dana_GF11383] or veil [Dana_GF13125] or LOC6495971 [Dana_GF13128] or LOC6495972 [Dana_GF13129] or LOC6503004 [Dana_GF20293] or Dana_GF22508 | -
MNXR59158_i: UTP:RNA uridylyltransferase | diphosphate(3-) + A 3'-phosphopolynucleotide ⇌ UTP (3-) + A 3'-phosphopolynucleotide | intracellular | 2.7.7.48, 2.7.7.52, 2.7.7.6 | RpIIIC53 [Dana_GF10830] or Rpb7 [Dana_GF11824] or RpIII128 [Dana_GF12287] or Rpb5 [Dana_GF12445] or RpI1 [Dana_GF13529] or Polr1F [Dana_GF14474] or Polr3A [Dana_GF14868] or Rpb11 [Dana_GF15107] or l(2)37Cg [Dana_GF15205] or RpII15 [Dana_GF16163] or RpII140 [Dana_GF16238] or Polr3F [Dana_GF16937] or Rpb10 [Dana_GF17223] or RpII18 [Dana_GF17248] or RpI12 [Dana_GF17465] or Polr3C [Dana_GF17964] or Polr1E [Dana_GF18123] or RpII33 [Dana_GF19666] or Dana_GF19667 or RpII215 [Dana_GF20366] or RpI135 [Dana_GF20648] or Polr1C [Dana_GF21532] or Polr3E [Dana_GF24293] or Polr3G [Dana_GF24311] or Rpb8 [Dana_GF25165] or Polr3H [Dana_GF25280] | -
MNXR59153_i: polyribonucleotide:phosphate uridylyltransferase | UDP + A 3'-phosphopolynucleotide ⇌ A 3'-phosphopolynucleotide + phosphate | intracellular | 2.7.7.8 | PNPase [Dana_GF17196] | -
MNXR59157_i: CTP:RNA cytidylyltransferase (DNA-directed) | A 3'-phosphopolynucleotide + CTP(3-) ⇌ diphosphate(3-) + A 3'-phosphopolynucleotide | intracellular | 2.7.7.48, 2.7.7.6 | RpIIIC53 [Dana_GF10830] or Rpb7 [Dana_GF11824] or RpIII128 [Dana_GF12287] or Rpb5 [Dana_GF12445] or RpI1 [Dana_GF13529] or Polr1F [Dana_GF14474] or Polr3A [Dana_GF14868] or Rpb11 [Dana_GF15107] or l(2)37Cg [Dana_GF15205] or RpII15 [Dana_GF16163] or RpII140 [Dana_GF16238] or Polr3F [Dana_GF16937] or Rpb10 [Dana_GF17223] or RpII18 [Dana_GF17248] or RpI12 [Dana_GF17465] or Polr3C [Dana_GF17964] or Polr1E [Dana_GF18123] or RpII33 [Dana_GF19666] or Dana_GF19667 or RpII215 [Dana_GF20366] or RpI135 [Dana_GF20648] or Polr1C [Dana_GF21532] or Polr3E [Dana_GF24293] or Polr3G [Dana_GF24311] or Rpb8 [Dana_GF25165] or Polr3H [Dana_GF25280] | -
MNXR59155_i: polyribonucleotide:phosphate cytidylyltransferase | CDP + A 3'-phosphopolynucleotide ⇌ A 3'-phosphopolynucleotide + phosphate | intracellular | 2.7.7.8 | PNPase [Dana_GF17196] | -
MNXR56037_i: UMP:diphosphate phospho-alpha-D-ribosyltransferase | uracil + 5-phosphoribosyl diphosphate ⇌ diphosphate(3-) + UMP(2-) | intracellular | 2.4.2.9 | kri [Dana_GF23996] | -
MNXR14584_i: Deoxycytidine triphosphate:DNA deoxynucleotidyltransferase (DNA-directed) | diphosphate(3-) + DNA ⇌ dCTP(3-) + DNA | intracellular | 2.7.7.7 | DNApol-alpha50 [Dana_GF10290] or PolD1 [Dana_GF10365] or DNApol-epsilon58 [Dana_GF10439] or PolE4 [Dana_GF11889] or Chrac-14 [Dana_GF15525] or PolD3 [Dana_GF15556] or DNApol-alpha73 [Dana_GF16278] or DNApol-epsilon255 [Dana_GF16992] or DNApol-alpha180 [Dana_GF17808] or Prim2 [Dana_GF24146] or PolD2 [Dana_GF24834] or DNApol-zeta [Dana_GF13111] or tam [Dana_GF15619] or DNApol-gamma35 [Dana_GF19722] | -
MNXR59354_i: dCTP:uridine 5'-phosphotransferase | 2 H(+) + dCDP + UMP(2-) ⇌ uridine + dCTP(3-) | intracellular | 2.7.1.48 | l(2)k01209 [Dana_GF13118] or Uck [Dana_GF20736] | -
MNXR59359_i: dCTP:cytidine 5'-phosphotransferase | 2 H(+) + CMP + dCDP ⇌ cytidine + dCTP(3-) | intracellular | 2.7.1.48 | l(2)k01209 [Dana_GF13118] or Uck [Dana_GF20736] | -
MNXR1376_i: ATP:cytidine 5'-phosphotransferase | H(+) + CMP + ADP ⇌ ATP + cytidine | intracellular | 2.7.1.-, 2.7.1.48, 2.7.1.76 | l(2)k01209 [Dana_GF13118] or Uck [Dana_GF20736] | -
MNXR59163_i: UTP:cytidine 5'-phosphotransferase | 2 H(+) + UDP + CMP ⇌ UTP (3-) + cytidine | intracellular | 2.7.1.48 | l(2)k01209 [Dana_GF13118] or Uck [Dana_GF20736] | -
MNXR55181_i: GTP:cytidine 5'-phosphotransferase | H(+) + cytidine + GTP ⇌ H(+) + GDP(2-) + CMP | intracellular | 2.7.1.-, 2.7.1.48 | l(2)k01209 [Dana_GF13118] or Uck [Dana_GF20736] | -
MNXR56043_i: GTP:uridine 5'-phosphotransferase | H(+) + uridine + GTP ⇌ H(+) + GDP(2-) + UMP(2-) | intracellular | 2.7.1.48 | l(2)k01209 [Dana_GF13118] or Uck [Dana_GF20736] | -
MNXR56029_i: ATP:UMP phosphotransferase | UDP + ADP ⇌ ATP + UMP(2-) | intracellular | 2.7.4.14, 2.7.4.22, 2.7.4.25, 2.7.4.4 | Dak1 [Dana_GF18220] | -
MNXR55754_i: UDP phosphohydrolase | UDP + H2O ⇌ H(+) + UMP(2-) + phosphate | intracellular | 3.1.3.31, 3.6.1.15, 3.6.1.22, 3.6.1.42, 3.6.1.5, 3.6.1.6, 3.6.1.9, 3.6.4.9 | NTPase [Dana_GF14909] or LOC6499659 [Dana_GF16866] | -
MNXR5306_i: ATP:uridine 5'-phosphotransferase | H(+) + ADP + UMP(2-) ⇌ uridine + ATP | intracellular | 2.7.1.48 | l(2)k01209 [Dana_GF13118] or Uck [Dana_GF20736] | -
MNXR59210_i: UTP:uridine 5'-phosphotransferase | 2 H(+) + UDP + UMP(2-) ⇌ UTP (3-) + uridine | intracellular | 2.7.1.48 | l(2)k01209 [Dana_GF13118] or Uck [Dana_GF20736] | -
MNXR56044_i: ITP:uridine 5'-phosphotransferase | 2 H(+) + UMP(2-) + IDP ⇌ uridine + ITP(3-) | intracellular | 2.7.1.48 | l(2)k01209 [Dana_GF13118] or Uck [Dana_GF20736] | -
MNXR59209_i: ITP:cytidine 5'-phosphotransferase | 2 H(+) + CMP + IDP ⇌ cytidine + ITP(3-) | intracellular | 2.7.1.48 | l(2)k01209 [Dana_GF13118] or Uck [Dana_GF20736] | -
MNXR59265_i: dATP:cytidine 5'-phosphotransferase | H(+) + CMP + dADP ⇌ dATP + cytidine | intracellular | 2.7.1.48 | l(2)k01209 [Dana_GF13118] or Uck [Dana_GF20736] | -
MNXR59318_i: dGTP:cytidine 5'-phosphotransferase | 2 H(+) + CMP + dGDP ⇌ cytidine + dGTP(3-) | intracellular | 2.7.1.48 | l(2)k01209 [Dana_GF13118] or Uck [Dana_GF20736] | -
MNXR59319_i: dTTP:cytidine 5'-phosphotransferase | 2 H(+) + dTDP + CMP ⇌ cytidine + dTTP(3-) | intracellular | 2.7.1.48 | l(2)k01209 [Dana_GF13118] or Uck [Dana_GF20736] | -
MNXR59360_i: dUTP:cytidine 5'-phosphotransferase | 2 H(+) + CMP + dUDP ⇌ cytidine + dUTP(3-) | intracellular | 2.7.1.48 | l(2)k01209 [Dana_GF13118] or Uck [Dana_GF20736] | -
MNXR3877_i: Cytidine-5'-monophosphate phosphohydrolase | H2O + CMP ⇌ cytidine + phosphate | intracellular | 3.1.3.1, 3.1.3.2, 3.1.3.5 | cN-IIIB [Dana_GF11383] or veil [Dana_GF13125] or LOC6495971 [Dana_GF13128] or LOC6495972 [Dana_GF13129] or LOC6503004 [Dana_GF20293] or Dana_GF22508 | -
MNXR59355_i: dUTP:uridine 5'-phosphotransferase | 2 H(+) + dUDP + UMP(2-) ⇌ uridine + dUTP(3-) | intracellular | 2.7.1.48 | l(2)k01209 [Dana_GF13118] or Uck [Dana_GF20736] | -
MNXR55763_i: ATP:dUDP phosphotransferase | H(+) + ATP + dUDP ⇌ dUTP(3-) + ADP | intracellular | 2.7.4.6 | nmdyn-D6 [Dana_GF22564] or awd [Dana_GF22983] or nmdyn-D7 [Dana_GF23065] or LOC6505949 [Dana_GF23307] | -
MNXR59266_i: dATP:uridine 5'-phosphotransferase | H(+) + dADP + UMP(2-) ⇌ dATP + uridine | intracellular | 2.7.1.48 | l(2)k01209 [Dana_GF13118] or Uck [Dana_GF20736] | -
MNXR59295_i: dGTP:uridine 5'-phosphotransferase | 2 H(+) + dGDP + UMP(2-) ⇌ uridine + dGTP(3-) | intracellular | 2.7.1.48 | l(2)k01209 [Dana_GF13118] or Uck [Dana_GF20736] | -
MNXR59320_i: dTTP:uridine 5'-phosphotransferase | 2 H(+) + dTDP + UMP(2-) ⇌ uridine + dTTP(3-) | intracellular | 2.7.1.48 | l(2)k01209 [Dana_GF13118] or Uck [Dana_GF20736] | -
MNXR14585_i: deoxythymidine triphosphate:DNA deoxynucleotidyltransferase (DNA-directed) | diphosphate(3-) + DNA ⇌ dTTP(3-) + DNA | intracellular | 2.7.7.7 | DNApol-alpha50 [Dana_GF10290] or PolD1 [Dana_GF10365] or DNApol-epsilon58 [Dana_GF10439] or PolE4 [Dana_GF11889] or Chrac-14 [Dana_GF15525] or PolD3 [Dana_GF15556] or DNApol-alpha73 [Dana_GF16278] or DNApol-epsilon255 [Dana_GF16992] or DNApol-alpha180 [Dana_GF17808] or Prim2 [Dana_GF24146] or PolD2 [Dana_GF24834] or DNApol-zeta [Dana_GF13111] or tam [Dana_GF15619] or DNApol-gamma35 [Dana_GF19722] | -
MNXR55761_i: ATP:dTDP phosphotransferase | H(+) + dTDP + ATP ⇌ dTTP(3-) + ADP | intracellular | 2.7.4.6 | nmdyn-D6 [Dana_GF22564] or awd [Dana_GF22983] or nmdyn-D7 [Dana_GF23065] or LOC6505949 [Dana_GF23307] | -
MNXR3875_i: Uridine 5'-monophosphate phosphohydrolase | H2O + UMP(2-) ⇌ uridine + phosphate | intracellular | 3.1.3.1, 3.1.3.2, 3.1.3.25, 3.1.3.31, 3.1.3.5, 3.1.4.16 | cN-IIIB [Dana_GF11383] or veil [Dana_GF13125] or LOC6495971 [Dana_GF13128] or LOC6495972 [Dana_GF13129] or LOC6503004 [Dana_GF20293] or Dana_GF22508 | -
MNXR4548_i: Uridine:phosphate alpha-D-ribosyltransferase | uridine + phosphate ⇌ uracil + alpha-D-ribose 1-phosphate(2-) | intracellular | 2.4.2.2, 2.4.2.3 | LOC6494181 [Dana_GF11317] or LOC6501331 [Dana_GF18559] or LOC6501332 [Dana_GF18560] | -
MNXR1810_i: 5,6-Dihydrouracil:NADP+ oxidoreductase | H(+) + uracil + NADPH ⇌ NADP(+) + 5,6-dihydrouracil | intracellular | 1.3.1.1, 1.3.1.2 | su(r) [Dana_GF19101] | -
MNXR1580_i: 5,6-Dihydrouracil amidohydrolase | H2O + 5,6-dihydrouracil ⇌ H(+) + N-carbamoyl-beta-alaninate | intracellular | 3.5.2.2 | CRMP [Dana_GF20697] | -
MNXR5810_i: 5,6-Dihydrouracil:NAD+ oxidoreductase | H(+) + NADH(2-) + uracil ⇌ 5,6-dihydrouracil + NAD(+) | intracellular | 1.3.1.1 | su(r) [Dana_GF19101] | -
MNXR5700_i: (S)-dihydroorotate:NAD+ oxidoreductase | H(+) + NADH(2-) + orotate ⇌ (S)-dihydroorotate + NAD(+) | intracellular | 1.3.1.14, 1.3.3.2, 1.3.99.11 | Dhod [Dana_GF16331] | -
MNXR1576_i: (S)-dihydroorotate amidohydrolase | H2O + (S)-dihydroorotate ⇌ H(+) + N-carbamoyl-L-aspartate(2-) | intracellular | 3.5.2.3 | rudimentary [Dana_GF21836] | -
MNXR856_i: carbamoyl-phosphate:L-aspartate carbamoyltransferase | H(+) + N-carbamoyl-L-aspartate(2-) + phosphate ⇌ carbamoyl phosphate(2-) + L-aspartate(1-) | intracellular | 2.1.3.2 | rudimentary [Dana_GF21836] | -
MNXR33037_i: hydrogen-carbonate:L-glutamine amido-ligase (ADP-forming, carbamate-phosphorylating) | H2O + 2 ATP + L-glutamine zwitterion + bicarbonate ⇌ 2 H(+) + carbamoyl phosphate(2-) + 2 ADP + L-glutamate + phosphate | intracellular | 6.3.5.5 | rudimentary [Dana_GF21836] | -
MNXR32700_i: UTP:L-glutamine amido-ligase (ADP-forming) | 2 H(+) + CTP(3-) + ADP + L-glutamate + phosphate ⇌ UTP (3-) + H2O + ATP + L-glutamine zwitterion | intracellular | 6.3.4.2 | LOC6506324 [Dana_GF23684] | -
MNXR55759_i: ATP:UDP phosphotransferase | H(+) + UDP + ATP ⇌ UTP (3-) + ADP | intracellular | 2.7.4.6 | nmdyn-D6 [Dana_GF22564] or awd [Dana_GF22983] or nmdyn-D7 [Dana_GF23065] or LOC6505949 [Dana_GF23307] | -
MNXR3903_i: Uridine triphosphate pyrophosphohydrolase | H(+) + diphosphate(3-) + UMP(2-) ⇌ UTP (3-) + H2O | intracellular | 3.1.3.31, 3.1.4.1, 3.6.1.19, 3.6.1.23, 3.6.1.8, 3.6.1.9 | LOC6496992 [Dana_GF14164] | -
MNXR59211_i: P1,P4-bis(5'-uridyl)-tetraphosphate uridylohydrolase | H2O + UppppU ⇌ H(+) + UTP (3-) + UMP(2-) | intracellular | 3.6.1.17 | Apf [Dana_GF14148] | -
MNXR59294_i: (S)-dihydroorotate:quinone oxidoreductase | orotate + a quinol ⇌ a quinone + (S)-dihydroorotate | intracellular | 1.3.5.2 | Dhod [Dana_GF16331] | -
MNXR9364_i: (S)-dihydroorotate:fumarate oxidoreductase | orotate + succinate(2-) ⇌ (S)-dihydroorotate + fumarate(2-) | intracellular | 1.3.98.1 | Dhod [Dana_GF16331] | -
MNXR9422_i: 5,6-Dihydrothymine:NAD+ oxidoreductase | H(+) + NADH(2-) + thymine ⇌ 5,6-dihydrothymine + NAD(+) | intracellular | 1.3.1.1 | su(r) [Dana_GF19101] | -
MNXR1811_i: 5,6-Dihydrothymine:NADP+ oxidoreductase | H(+) + thymine + NADPH ⇌ NADP(+) + 5,6-dihydrothymine | intracellular | 1.3.1.2 | su(r) [Dana_GF19101] | -
MNXR55230_i: 5,6-Dihydrothymine amidohydrolase | H2O + 5,6-dihydrothymine ⇌ H(+) + 3-ureido-isobutyrate | intracellular | 3.5.2.2 | CRMP [Dana_GF20697] | -
MNXR5117_i: NADPH:oxidized-thioredoxin oxidoreductase | H(+) + thioredoxin disulfide + NADPH ⇌ thioredoxin + NADP(+) | intracellular | 1.6.4.5, 1.8.1.9 | Trxr1 [Dana_GF19373] or Trxr2 [Dana_GF23459] | -
MNXR55892_i: 2'-Deoxyuridine 5'-diphosphate:oxidized-thioredoxin 2'-oxidoreductase | thioredoxin + UDP ⇌ thioredoxin disulfide + H2O + dUDP | intracellular | 1.17.4.1 | RnrS [Dana_GF11796] or RnrL [Dana_GF14111] | -
MNXR55890_i: 2'-Deoxycytidine diphosphate:oxidized-thioredoxin 2'-oxidoreductase | thioredoxin + CDP ⇌ thioredoxin disulfide + H2O + dCDP | intracellular | 1.17.4.1 | RnrS [Dana_GF11796] or RnrL [Dana_GF14111] | -
MNXR55764_i: ATP:dCDP phosphotransferase | H(+) + ATP + dCDP ⇌ dCTP(3-) + ADP | intracellular | 2.7.4.6 | nmdyn-D6 [Dana_GF22564] or awd [Dana_GF22983] or nmdyn-D7 [Dana_GF23065] or LOC6505949 [Dana_GF23307] | -
MNXR55188_i: ATP:dCMP phosphotransferase | dCDP + ADP ⇌ dCMP(2-) + ATP | intracellular | 2.7.4.14, 2.7.4.25, 2.7.4.- | Dak1 [Dana_GF18220] | -
MNXR3876_i: 2'-Deoxycytidine 5'-monophosphate phosphohydrolase | H2O + dCMP(2-) ⇌ 2'-deoxycytidine + phosphate | intracellular | 3.1.3.-, 3.1.3.5 | cN-IIIB [Dana_GF11383] or veil [Dana_GF13125] or LOC6495971 [Dana_GF13128] or LOC6495972 [Dana_GF13129] or LOC6503004 [Dana_GF20293] or Dana_GF22508 | -
MNXR1478_i: Deoxycytidine aminohydrolase | H(+) + H2O + 2'-deoxycytidine ⇌ NH4(+) + 2'-deoxyuridine | intracellular | 3.5.4.14, 3.5.4.5 | LOC6498086 [Dana_GF15273] or LOC6498087 [Dana_GF15274] or LOC6498088 [Dana_GF15275] | -
MNXR1813_i: deoxyuridine:orthophosphate 2-deoxy-D-ribosyltransferase | 2'-deoxyuridine + phosphate ⇌ uracil + 2-deoxy-alpha-D-ribose 1-phosphate(2-) | intracellular | 2.4.2.1, 2.4.2.2, 2.4.2.23, 2.4.2.4 | LOC6494687 [Dana_GF11825] or LOC6507491 [Dana_GF24862] | -
MNXR56054_i: uracil hydro-lyase (adding D-ribose 5-phosphate;pseudouridine-5'-phosphate-forming) | H2O + pseudouridine 5'-phosphate(2-) ⇌ uracil + D-ribose 5-phosphate | intracellular | 3.2.-.-, 4.2.1.70 | LOC6497838 [Dana_GF15023] | -
MNXR55753_i: dCDP nucleotidohydrolase | H2O + dCDP ⇌ H(+) + dCMP(2-) + phosphate | intracellular | 3.6.1.12, 3.6.1.15, 3.6.1.19, 3.6.1.6, 3.6.1.9 | Dak1 [Dana_GF18220] | -
MNXR55760_i: ATP:CDP phosphotransferase | H(+) + CDP + ATP ⇌ CTP(3-) + ADP | intracellular | 2.7.4.3, 2.7.4.6 | nmdyn-D6 [Dana_GF22564] or awd [Dana_GF22983] or nmdyn-D7 [Dana_GF23065] or LOC6505949 [Dana_GF23307] | -
MNXR55182_i: ATP:CMP phosphotransferase | CDP + ADP ⇌ ATP + CMP | intracellular | 2.7.4.14, 2.7.4.25, 2.7.4.3 | Dak1 [Dana_GF18220] | -
MNXR8046_i: ATP:pseudouridine 5'-phosphotransferase | H(+) + pseudouridine 5'-phosphate(2-) + ADP ⇌ ATP + pseudouridine | intracellular | 2.7.1.83 | LOC6497838 [Dana_GF15023] | -

Genes: RnrS, RnrL, rudimentary, r-l, PNPase, RpIIIC53, Rpb7, RpIII128, Rpb5, RpI1, Polr1F, Polr3A, Rpb11, l(2)37Cg, RpII15, RpII140, Polr3F, Rpb10, RpII18, RpI12, Polr3C, Polr1E, RpII33, Dana_GF19667, RpII215, RpI135, Polr1C, Polr3E, Polr3G, Rpb8, Polr3H, nmdyn-D6, awd, nmdyn-D7, LOC6505949, Dak1, LOC6506324, NTPase, LOC6499659, kri, l(2)k01209, Uck, cN-IIIB, veil, LOC6495971, LOC6495972, LOC6503004, Dana_GF22508, LOC6494181, LOC6501331, LOC6501332, su(r), CRMP, LOC6500073, LOC6498086, LOC6498087, LOC6498088, Trxr1, Trxr2, DNApol-alpha50, PolD1, DNApol-epsilon58, PolE4, Chrac-14, PolD3, DNApol-alpha73, DNApol-epsilon255, DNApol-alpha180, Prim2, PolD2, DNApol-zeta, tam, DNApol-gamma35, LOC6507941, dUTPase, LOC6496992, LOC6496048, LOC6494687, LOC6507491, LOC6497722, Dhod, LOC6497838, Apf